PanModelwithfullOG (Yeast-Species-GEMs, pan): Arginine biosynthesis
Organism: Saccharomyces cerevisiae S288C
22 reactions and 40 genes.

- ATP + N-acetyl-L-glutamate => ADP + N-acetyl-L-gamma-glutamyl phosphate in the mitochondrion. acetylglutamate kinase (EC 1.2.1.38, 2.7.2.8), encoded by ARG56 or yHMPu5000026142_Citeromyces_matritensis@Seq_7672. KEGG R02649; MetaNetX MNXR95256.
- H+ + N-acetyl-L-gamma-glutamyl phosphate + NADPH => 2-acetamido-5-oxopentanoate + NADP(+) + phosphate in the mitochondrion. N-acetyl-g-glutamyl-phosphate reductase (EC 1.2.1.38, 2.7.2.8), encoded by ARG56 or yHMPu5000026142_Citeromyces_matritensis@Seq_7672. KEGG R03443; MetaNetX MNXR95530.
- 2-acetamido-5-oxopentanoate + L-glutamate => 2-oxoglutarate + N(2)-acetyl-L-ornithine in the mitochondrion. acteylornithine transaminase (EC 2.6.1.11), encoded by ARG8. KEGG R02283; MetaNetX MNXR95388.
- 2-oxoglutarate + L-alanine <=> L-glutamate + pyruvate in the mitochondrion. L-alanine transaminase (EC 2.6.1.2), encoded by ALT1 or yHAB160_Kazachstania_kunashirensis@Seq_726. KEGG R00258; MetaNetX MNXR95698.
- L-glutamate + oxaloacetate => 2-oxoglutarate + L-aspartate in the mitochondrion. aspartate transaminase (EC 2.6.1.1), encoded by AAT1. KEGG R00355; MetaNetX MNXR96079.
- 2-oxoglutarate + erythro-4-hydroxy-L-glutamic acid => 4-hydroxy-2-oxoglutarate + L-glutamate in the mitochondrion. L-erythro-4-hydroxyglutamate:2-oxoglutarate aminotransferase (EC 2.6.1.1), encoded by AAT1. MetaNetX MNXR97908.
- acetyl-CoA + L-glutamate <=> CoA + H+ + N-acetyl-L-glutamate in the mitochondrion. N-acteylglutamate synthase (EC 2.3.1.1, 2.3.1.35), encoded by ARG2 or ARG7. KEGG R00259; MetaNetX MNXR95259.
- L-glutamate + N(2)-acetyl-L-ornithine => N-acetyl-L-glutamate + ornithine in the mitochondrion. ornithine transacetylase (EC 2.3.1.1, 2.3.1.35), encoded by ARG7. MetaNetX MNXR102221.
- 3 H+ + H2O + urea-1-carboxylic acid => 2 ammonium + 2 CO2 in the cytoplasm. allophanate hydrolase (EC 3.5.1.54, 6.3.4.6), encoded by Metschnikowia_matae_maris@Seq_5208 or Metschnikowia_santaceciliae@Seq_2196 or DUR12 or yHMPu5000035033_Candida_cretensis@Seq_2079 or yHMPu5000035261_Candida_ponderosae@Seq_6014. MetaNetX MNXR95786.
- H2O + L-arginine => ornithine + urea in the cytoplasm. arginase (EC 3.5.3.1), encoded by CAR1. MetaNetX MNXR95945.
- carbamoyl phosphate + ornithine => H+ + L-citrulline + phosphate in the cytoplasm. ornithine carbamoyltransferase (EC 2.1.3.3), encoded by ARG3 or yHMPu5000034631_Martiniozyma_abiesophila@Seq_6537 or yHMPu5000035274_Wickerhamomyces_alni@Seq_3145. MetaNetX MNXR102137.
- ATP + L-aspartate + L-citrulline <=> (N(omega)-L-arginino)succinic acid + AMP + diphosphate + H+ in the cytoplasm. argininosuccinate synthase (EC 6.3.4.5), encoded by ARG1 or yHMPu5000026142_Citeromyces_matritensis@Seq_781 or yHMPu5000034952_Citeromyces_siamensis@Seq_12584 or yHMPu5000035675_Kregervanrija_fluxuum@Seq_2852. KEGG R01954; MetaNetX MNXR95949.
- (N(omega)-L-arginino)succinic acid <=> fumarate + L-arginine in the cytoplasm. argininosuccinate lyase (EC 4.3.2.1), encoded by DED81 or yHAB159_Kazachstania_solicola@Seq_4389 or yHMPu5000034952_Citeromyces_siamensis@Seq_12516 or yHMPu5000034952_Citeromyces_siamensis@Seq_1791. KEGG R01086; MetaNetX MNXR95948.
- ATP + bicarbonate + urea => ADP + H+ + phosphate + urea-1-carboxylic acid in the cytoplasm. urea carboxylase (EC 3.5.1.54, 6.3.4.6), encoded by Metschnikowia_matae_maris@Seq_5208 or Metschnikowia_santaceciliae@Seq_2196 or DUR12 or yHMPu5000035033_Candida_cretensis@Seq_2079 or yHMPu5000035261_Candida_ponderosae@Seq_6014. KEGG R00774; MetaNetX MNXR105149.
- 2-oxoglutarate + L-aspartate <=> L-glutamate + oxaloacetate in the cytoplasm. aspartate transaminase (EC 2.6.1.1), encoded by AAT2 or yHMPu5000034594_Starmera_quercuum@Seq_2191 or Xylona_heveae@Seq_4067 or AAT1 or yHMPu5000035261_Candida_ponderosae@Seq_4094. KEGG R00355; MetaNetX MNXR96079.
- H2O + L-glutamate + NAD => 2-oxoglutarate + ammonium + H+ + NADH in the cytoplasm. glutamate dehydrogenase (NAD) (EC 1.4.1.2), encoded by GDH2 or yHMPu5000035662_Meyerozyma_caribbica@Seq_1291. MetaNetX MNXR100085.
- 2-oxoglutarate + ammonium + H+ + NADPH => H2O + L-glutamate + NADP(+) in the cytoplasm. glutamate dehydrogenase (NADP) (EC 1.4.1.4), encoded by GDH3 or yHMPu5000035261_Candida_ponderosae@Seq_726. MetaNetX MNXR100086.
- ammonium + ATP + L-glutamate => ADP + H+ + L-glutamine + phosphate in the cytoplasm. glutamine synthetase (EC 6.3.1.2), encoded by Metschnikowia_matae_maris@Seq_5373 or GLN1 or yHAB158_Kazachstania_viticola@Seq_4078 or yHAB160_Kazachstania_kunashirensis@Seq_4887 or yHMPu5000034623_Pichia_norvegensis@Seq_3586 or yHMPu5000034655_Botryozyma_nematodophila@Seq_5697 or yHMPu5000035699_Cyberlindnera_maclurae@Seq_3671. MetaNetX MNXR100024.
- 2-oxoglutarate + erythro-4-hydroxy-L-glutamic acid => 4-hydroxy-2-oxoglutarate + L-glutamate in the cytoplasm. L-erythro-4-hydroxyglutamate:2-oxoglutarate aminotransferase (EC 2.6.1.1), encoded by AAT2. MetaNetX MNXR97908.
- 2-oxoglutarate + L-aspartate <=> L-glutamate + oxaloacetate in the peroxisome. aspartate transaminase (EC 2.6.1.1), encoded by AAT2. KEGG R00355; MetaNetX MNXR96079.
- 3-(4-hydroxyphenyl)pyruvate + L-glutamate => 2-oxoglutarate + L-tyrosine in the peroxisome. tyrosine transaminase (EC 2.6.1.1), encoded by AAT2. KEGG R00734; MetaNetX MNXR105000.
- 2-oxoglutarate + erythro-4-hydroxy-L-glutamic acid => 4-hydroxy-2-oxoglutarate + L-glutamate in the peroxisome. L-erythro-4-hydroxyglutamate:2-oxoglutarate aminotransferase (EC 2.6.1.1), encoded by AAT2. MetaNetX MNXR97908.